MapMan bin: RNA processing > RNA 3'-end processing
Species: Physcomitrium patens
Database: MapMan bin assignment (PLAZA 5.0)
Identifier: 16.3
Parent bin: RNA processing
Child terms with annotated genes: RNA processing > RNA 3'-end processing > mRNA polyadenylation (34); RNA processing > RNA 3'-end processing > snRNA maturation (6)

RNA processing > RNA 3'-end processing > mRNA polyadenylation (34):
- LOC112291276 (cleavage stimulating factor 64)
- LOC112293458 (polyadenylation and cleavage factor homolog 4)
- LOC112293550 (polyadenylation and cleavage factor homolog 4)
- LOC112285326 (uncharacterized LOC112285326)
- LOC112274106 (nuclear poly(A) polymerase 1)
- LOC112280460 (cleavage stimulation factor subunit 77)
- LOC112295157 (cleavage stimulation factor subunit 50)
- LOC112294522 (E3 ubiquitin ligase PARAQUAT TOLERANCE 3)
- LOC112282027 (cleavage and polyadenylation specificity factor subunit 3-II)
- LOC112288464 (uncharacterized LOC112288464)
- LOC112274664 (polyadenylate-binding protein 2)
- LOC112274363 (polyadenylate-binding protein 2)
- LOC112285835 (pre-mRNA cleavage factor Im 25 kDa subunit 2)
- LOC112295518 (nuclear poly(A) polymerase 1)
- LOC112272840 (polyadenylate-binding protein 1)
- LOC112295661 (polyadenylate-binding protein 2)
- LOC112289732 (uncharacterized LOC112289732)
- LOC112285081 (uncharacterized LOC112285081)
- LOC112277347 (uncharacterized LOC112277347)
- LOC112279285 (uncharacterized LOC112279285)
- LOC112286991 (cleavage and polyadenylation specificity factor subunit 2)
- LOC112273394 (30-kDa cleavage and polyadenylation specificity factor 30)
- LOC112284035 (cleavage and polyadenylation specificity factor subunit 3-I)
- LOC112273924 (protein CLP1 homolog)
- LOC112276226 (uncharacterized LOC112276226)
- LOC112281893 (uncharacterized LOC112281893)
- LOC112282644 (cleavage and polyadenylation specificity factor subunit 3-I)
- LOC112284675 (uncharacterized LOC112284675)
- LOC112276845 (uncharacterized LOC112276845)
- LOC112293796 (flowering time control protein FY)
- LOC112288256 (cleavage and polyadenylation specificity factor subunit 1)
- LOC112283008 (uncharacterized LOC112283008)
- Pp3c18_12110
- LOC112288940 (uncharacterized LOC112288940)

RNA processing > RNA 3'-end processing > snRNA maturation (6):
- LOC112282644 (cleavage and polyadenylation specificity factor subunit 3-I)
- LOC112286745 (uncharacterized LOC112286745)
- LOC112284035 (cleavage and polyadenylation specificity factor subunit 3-I)
- LOC112283779 (uncharacterized LOC112283779)
- LOC112274201 (uncharacterized LOC112274201)
- LOC112293589 (uncharacterized LOC112293589)
